MapMan bin: Amino acid metabolism > biosynthesis > glutamate family > glutamate-derived amino acids > proline > alternative pathway > ornithine aminotransferase
Species: Lolium perenne
Database: MapMan bin assignment (PLAZA 5.0)
Identifier: 4.1.1.1.4.2.2
Parent bin: Amino acid metabolism > biosynthesis > glutamate family > glutamate-derived amino acids > proline > alternative pathway

Genes assigned to this bin (1):
- V3.Lp_chr4_0G9074
